Vancomycin resistance - Mammaliicoccus stepanovicii
KEGG pathway sste01502
Organism: Mammaliicoccus stepanovicii (Prokaryotes > Bacteria > Bacilli > Mammaliicoccus)
Derived from the reference map by orthology, which does not show that the pathway is active here.
Class: Human Diseases > Drug resistance: antimicrobial

## Genes
ddl (SAMEA4384403_0672): D-alanine--D-alanine ligase [K01921; EC 6.3.2.4]
alr (SAMEA4384403_1377): putative alanine racemase [K01775; EC 5.1.1.1]
alr1 (SAMEA4384403_0680): alanine racemase [K01775; EC 5.1.1.1]
murF (SAMEA4384403_0673): UDP-N-acetylmuramoyl-tripeptide--D-alanyl-D-alanine ligase [K01929; EC 6.3.2.10]
mraY (SAMEA4384403_1649): phospho-N-acetylmuramoyl-pentapeptide-transferase [K01000; EC 2.7.8.13]
murG (SAMEA4384403_1359): undecaprenyldiphospho-muramoylpentapeptide beta-N-acetylglucosaminyltransferase [K02563; EC 2.4.1.227]
SAMEA4384403_0786: D-alanyl-D-alanine carboxypeptidase [K07260; EC 3.4.17.14]
